urate conversion to allantoin I

Organism: Theobroma cacao
Source: CocoaCyc enzyme list, placed on PMN pathways by enzyme name (computationally predicted pathway/genome database)

Reaction steps:
1. urate + dioxygen + H2O => (S)-5-hydroxyisourate + hydrogen peroxide (EC 1.7.3.3; URATE-OXIDASE-RXN)
   enzyme: urate hydroxylase, encoded by Thecc.10G116100
2. (S)-5-hydroxyisourate + H2O => (S)-2-oxo-4-hydroxy-4-carboxy-5-ureidoimidazoline + H+ (EC 3.5.2.17; 3.5.2.17-RXN)
   enzyme: 5-hydroxyisourate hydrolase, encoded by Thecc.03G001300
3. H+ + (S)-2-oxo-4-hydroxy-4-carboxy-5-ureidoimidazoline => (S)-(+)-allantoin + CO2 (EC 4.1.1.97; RXN-6201)
   enzyme: 5-hydroxy-2-oxo-4-ureido-2,5-dihydro-1H imidazole-5-carboxylate decarboxylase, encoded by Thecc.03G001300

Genes (2): Thecc.10G116100, Thecc.03G001300

Identifier: PWY-5691
Pathway class: Urate Degradation
Linked pathways: (S)-(+)-allantoin -> Allantoin Degradation
Evidence in the reference record: computational, experimental
References: PMID 1998721

Summary (from the reference record of this pathway):
The purine degradation pathway plays an important role in nitrogen metabolism in most organisms. The final product of de novo purine biosynthesis, IMP, is degraded through sequential enzymatic steps into urate, which contains a high level of nitrogen [PMID 11891236] (see purine nucleotides degradation I (plants)). In most organisms, including some bacteria, plants, and certain animals, urate is metabolized via a common pathway, producing the stereospecific form (S)-(+)-allantoin as the final product [PMID 16317038]. Some organisms that are not able to degrade urate include humans, apes, birds and reptiles [PMID 16462750]. It has previously been thought that allantoin is formed from urate in a single step, catalyzed by sepiapterin reductase. However, it is now established that the process involves three different enzymes [PMID 16462750]. In the first step of the pathway factor-independent urate hydroxylase catalyzes the conversion of urate to 5-hydroxyisourate. 5-hydroxyisourate is relatively unstable, and indeed decomposes in vitro to yield allantoin. However, this spontaneous reaction is unlikely to be physiologically relevant, because spontaneous decomposition yields racemic allantoin, while organisms contain mostly the (S)-(+)-allantoin enantiomer. An enzyme that catalyzes the hydrolysis of the N1-C6 bond of 5-hydroxyisourate, forming 2-oxo-4-hydroxy-4-carboxy-5-ureidoimidazoline, has been discovered and isolated from Glycine max [PMID 10567345]. An enzyme that catalyzes the decarboxylation of 2-oxo-4-hydroxy-4-carboxy-5-ureidoimidazoline to (S)-(+)-allantoin was first discovered in mouse [PMID 16462750] and later purified from Arabidopsis thaliana col[PMID 20167108, 20511299] and Bacillus subtilis [PMID 17567580]. This pathway is part of various metaboilc processes, including both degradative pathways, such as the degradation of purines to glyoxylate and urea or ammonia, and biosynthetic pathways, such as the plant biosynthesis of ureides, which is part of the mechanism used by tropical legumes to trasport the nitrogen fixed by their bacterial symbionts in the root nodules to the rest of the plant (see ureide biosynthesis).
